Methylglyoxal Metabolism in Brevundimonas naejangsanensis B1
Subsystem of EMBL GEMs Brevundimonas naejangsanensis B1, a genome-scale metabolic model of Brevundimonas naejangsanensis B1. It holds 4 reactions and 3 genes.
The model file names no subsystems; reactions are grouped by the subsystem or pathway that their identifiers have in BiGG, VMH, KEGG or MetaCyc, so a group may be only a fragment of its pathway.

1. Methylglyoxal synthase (MGSA), EC 4.2.3.3
   Dihydroxyacetone phosphate -> Methylglyoxal + Phosphate  (cytosol)
   Genes: none (spontaneous)

2. Aldose reductase (methylglyoxal) (ALR2), EC 1.1.1.-
   H+ + Methylglyoxal + NADPH -> Acetol + NADP+  (cytosol)
   Genes: WP_025978337.1

3. Lactoylglutathione lyase (LGTHL), EC 4.4.1.5
   Reduced glutathione + Methylglyoxal -> (R)-S-Lactoylglutathione  (cytosol)
   Genes: WP_025976876.1

4. Hydroxyacylglutathione hydrolase (GLYOX), EC 3.1.2.6
   H2O + (R)-S-Lactoylglutathione -> Reduced glutathione + H+ + D-Lactate  (cytosol)
   Genes: WP_029972545.1

Genes: WP_025978337.1, WP_029972545.1, WP_025976876.1